Atrazine degradation - Pseudomonas qingdaonensis
KEGG pathway pqi00791
Organism: Pseudomonas qingdaonensis (Prokaryotes > Bacteria > other Gammaproteobacteria > Pseudomonas)
Genes are placed on KEGG's reference pathway by orthology. The organism may not use every step.
Only part of this genome's gene assignments is listed here.
Class: Metabolism > Xenobiotics biodegradation and metabolism

Reactions:
* Urea => CO2. Urea + H2O <=> CO2 + 2 Ammonia (R00131, EC 3.5.1.5). Catalysed by urease subunit alpha: ureC (KH389_12325); urease subunit beta: KH389_12320; urease subunit gamma: KH389_12315.
* Urea => HCO3-. Urea + 2 H2O <=> HCO3- + 2 Ammonia (R13420, EC 3.5.1.5). Catalysed by urease subunit alpha: ureC; urease subunit beta: KH389_12320; urease subunit gamma: KH389_12315.
